Organism: Brevundimonas variabilis. Proteins placed by automatic annotation (unreviewed entries).

Sub-pathway: 2-dehydro-3-deoxy-D-gluconate from pectin
Step 4 of 5: 5-dehydro-4-deoxy-D-glucuronate isomerase (EC 5.3.1.17). Genes: kduI (GGR13_003006, A0A7W9FFJ4)
  5-dehydro-4-deoxy-D-glucuronate = 3-deoxy-D-glycero-2,5-hexodiulosonate [RHEA:23896]

Pathway: pectin degradation (glycan metabolism) in Brevundimonas variabilis.
